D-tagatose 6-phosphate degradation in Streptococcus suis BM407

Class: Carbohydrate metabolism. Proteins placed by automatic annotation (unreviewed entries).

Sub-pathway: D-glyceraldehyde 3-phosphate and glycerone phosphate from D-tagatose 6-phosphate
Step 1 of 2: tagatose-6-phosphate kinase (EC 2.7.1.144). Genes: lacC2 (SSUBM407_0514, A0A0H3MTT4), fruK (SSUBM407_1068, A0A0H3MVE6), SSUBM407_0188 (A0A0H3N1S3)
  D-tagatofuranose 6-phosphate + ATP = D-tagatofuranose 1,6-bisphosphate + ADP + H(+) [RHEA:12420]
Step 2 of 2: tagatose-bisphosphate aldolase (EC 4.1.2.40). Genes: lacD2 (SSUBM407_0694, A0A0H3MUR3), lacD1 (SSUBM407_0884, A0A0H3MUY7), lacD2 (SSUBM407_0515, A0A0H3MY68)
  D-tagatofuranose 1,6-bisphosphate = D-glyceraldehyde 3-phosphate + dihydroxyacetone phosphate [RHEA:22948]
